XMP biosynthesis via de novo pathway in Lacibacter luteus

Class: Purine metabolism. Proteins placed by automatic annotation (unreviewed entries).

Sub-pathway: XMP from IMP
Step 1 of 1: IMP dehydrogenase (EC 1.1.1.205). Genes: guaB (ESA94_05700, A0A4Q1CNT1)
  IMP + NAD(+) + H2O = XMP + NADH + H(+) [RHEA:11708]
